Target: Or2aj5
Organism: Mus musculus (translated from human by orthology)
Evidence: text mining, prediction, high-throughput screens or automatic expansion of pathway diagrams; not curated as such by hand
Identifier: Q7TS52

Text-mined or predicted regulation:
Transcription factors without a cited paper, each regulates transcription of Or2aj5: Egr1 [PAZAR, DoRothEA confidence D]